UDP-alpha-D-glucuronate biosynthesis in Pseudomonas viridiflava ICMP 13104

Class: Nucleotide-sugar biosynthesis. Proteins placed by automatic annotation (unreviewed entries).

Sub-pathway: UDP-alpha-D-glucuronate from UDP-alpha-D-glucose
Step 1 of 1: UDP-glucose 6-dehydrogenase (EC 1.1.1.22). Genes: AO067_20740 (A0A0W0H2M3)
  UDP-alpha-D-glucose + 2 NAD(+) + H2O = UDP-alpha-D-glucuronate + 2 NADH + 3 H(+) [RHEA:23596]
